Organism: Homo sapiens

Components:
CRYGD (Gamma-crystallin D, UniProt P07320)
EMCN (Endomucin, UniProt Q9ULC0)

hu.MAP: huMAP3_07222.1
Evidence: machine learning method evidence used in automatic assertion (ECO:0008004)

Complex: Predicted complex CRYGD-EMCN
Complex Portal accession: CPX-22826